Glycolysis in Qiania dongpingensis NSJ-38

Genome GCF_014337195.1 (Clostridia); 11 of 18 orthologous groups present.

- Pgi, Glucose-6-phosphate isomerase (COG0166; EC 5.3.1.9): H9Q78_RS08800 (WP_249301071.1, 447 aa)
- PfkA, 6-phosphofructokinase, ATP- or PPi-dependent (COG0205; EC 2.7.1.11;EC 2.7.1.90): H9Q78_RS08905 (WP_249301105.1, 367 aa), H9Q78_RS11530 (WP_147595050.1, 324 aa), H9Q78_RS14195 (WP_249302648.1, 410 aa)
- RbsK, 6-phosphofructokinase, ribokinase family (COG0524; EC 2.7.1.11): H9Q78_RS01410 (WP_249303161.1, 308 aa), H9Q78_RS04525 (WP_249303824.1, 323 aa), H9Q78_RS04660 (WP_249303865.1, 337 aa), H9Q78_RS07680 (WP_249300692.1, 330 aa), H9Q78_RS07790 (WP_249300731.1, 320 aa), H9Q78_RS10660 (WP_249301657.1, 325 aa), H9Q78_RS12240 (WP_249302006.1, 380 aa)
- Pfk2, ADP-dependent 6-phosphofructokinase (COG4809; EC 2.7.1.146): H9Q78_RS06890 (WP_249304554.1, 438 aa)
- Fba, Fructose bisphosphate aldolase, class II (COG0191; EC 4.1.2.13): H9Q78_RS00285 (WP_249302835.1, 313 aa), H9Q78_RS06415 (WP_249304409.1, 288 aa), H9Q78_RS07785 (WP_249300729.1, 282 aa), H9Q78_RS10715 (WP_249301676.1, 281 aa), H9Q78_RS13540 (WP_249302431.1, 285 aa)
- TpiA, Triosephosphate isomerase (COG0149; EC 5.3.1.1): H9Q78_RS13385 (WP_249302380.1, 249 aa)
- GapA, Glyceraldehyde-3-phosphate dehydrogenase (COG0057; EC 1.2.1.12): H9Q78_RS13375 (WP_249302377.1, 343 aa)
- Pgk, 3-phosphoglycerate kinase (COG0126; EC 2.7.2.3): H9Q78_RS13380 (WP_249302378.1, 401 aa)
- GpmI, Phosphoglycerate mutase, BPG-independent (COG0696; EC 5.4.2.12): H9Q78_RS13395 (WP_249302384.1, 513 aa)
- Eno, Enolase (COG0148; EC 4.2.1.11): H9Q78_RS02725 (WP_249303468.1, 434 aa)
- PykF, Pyruvate kinase (COG0469; EC 2.7.1.40): H9Q78_RS06405 (WP_249304404.1, 472 aa)
Not found in this genome: Glk (COG0837), Hxk (COG5026), OxdD (COG2140), Fba1 (COG3588), FbaB (COG1830), GpmA (COG0588), ApgM (COG3635)
